Pathway: Arachidonic acid metabolism - Anolis sagrei ordinatus (Brown anole)
KEGG pathway asao00590
Organism: Anolis sagrei ordinatus (Brown anole) (Eukaryotes > Animals > Reptiles > Squamata)
Derived from the reference map by orthology, which does not show that the pathway is active here.
Class: Metabolism > Lipid metabolism

Reactions
* Phosphatidylcholine <=> Arachidonate. Phosphatidylcholine + H2O <=> 1-Acyl-sn-glycero-3-phosphocholine + Arachidonate (R01317, EC 3.1.1.4). Catalysed by secretory phospholipase A2: 132764672, PLA2G10 (132781557), 132764938, 132764965, PLA2G12B (132771146), 132776924, 132776926, 132772064, 132783315, 132773445, PROCA1 (132763810), PLA2G3 (132781245), PLA2G1B (132781260); phospholipase B1, membrane-associated: PLB1 (132761338); cytosolic phospholipase A2: 132770722, 132771363, PLA2G4B (132766450), 132766461, 132766485, 132766515, 132766526, 132778046, 132778047, 132778048, 132779609, PLA2G4A (132774420); HRAS-like suppressor 3: 132764519, 132778624, 132764394, 132764395.
* Arachidonate => Prostaglandin G2. Arachidonate + 2 Oxygen <=> Prostaglandin G2 (R01590, EC 1.14.99.1). Catalysed by prostaglandin-endoperoxide synthase 1: PTGS1 (132763779); prostaglandin-endoperoxide synthase 2: PTGS2 (132774418).
* Prostaglandin G2 => Prostaglandin H2. Prostaglandin H2 + Acceptor + H2O <=> Prostaglandin G2 + Reduced acceptor (R00073, EC 1.14.99.1). Catalysed by prostaglandin-endoperoxide synthase 1: PTGS1; prostaglandin-endoperoxide synthase 2: PTGS2.
* Prostaglandin F2alpha => 15-Keto-prostaglandin F2alpha. Prostaglandin F2alpha + NAD+ <=> 15-Keto-prostaglandin F2alpha + NADH + H+ (R02683, EC 1.1.1.141). Catalysed by 15-hydroxyprostaglandin dehydrogenase (NAD): HPGD (132776725).
* Prostaglandin H2 <=> Prostaglandin E2 (R02265, EC 5.3.99.3). Catalysed by microsomal prostaglandin-E synthase 2: PTGES2 (132763582); microsomal prostaglandin-E synthase 1: PTGES (132763944); cytosolic prostaglandin-E synthase: PTGES3 (132768355).
* Prostaglandin E2 => (5Z,13E)-11alpha-Hydroxy-9,15-dioxoprost-5,13-dienoate. Prostaglandin E2 + NAD+ <=> (5Z,13E)-11alpha-Hydroxy-9,15-dioxoprost-5,13-dienoate + NADH + H+ (R02580, EC 1.1.1.141). Catalysed by 15-hydroxyprostaglandin dehydrogenase (NAD): HPGD.
* (5Z,13E)-11alpha-Hydroxy-9,15-dioxoprost-5,13-dienoate => (5Z)-11alpha-Hydroxy-9,15-dioxoprostanoate. (5Z)-11alpha-Hydroxy-9,15-dioxoprostanoate + NAD+ <=> (5Z,13E)-11alpha-Hydroxy-9,15-dioxoprost-5,13-dienoate + NADH + H+ (R04556, EC 1.3.1.48). Catalysed by prostaglandin reductase 3: PTGR3 (132774674); prostaglandin reductase 1: PTGR1 (132767470); prostaglandin reductase 2: PTGR2 (132766772).
* (5Z,13E)-11alpha-Hydroxy-9,15-dioxoprost-5,13-dienoate => (5Z)-11alpha-Hydroxy-9,15-dioxoprostanoate. (5Z)-11alpha-Hydroxy-9,15-dioxoprostanoate + NADP+ <=> (5Z,13E)-11alpha-Hydroxy-9,15-dioxoprost-5,13-dienoate + NADPH + H+ (R04557, EC 1.3.1.48). Catalysed by prostaglandin reductase 3: PTGR3; prostaglandin reductase 1: PTGR1; prostaglandin reductase 2: PTGR2.
* Prostaglandin E2 => Prostaglandin F2alpha. Prostaglandin F2alpha + NADP+ <=> Prostaglandin E2 + NADPH + H+ (R02581, EC 1.1.1.184, 1.1.1.189). Catalysed by carbonyl reductase 1: 132771863, 132771864.
* Prostaglandin H2 <=> Prostaglandin D2 (R02266, EC 5.3.99.2). Catalysed by prostaglandin-H2 D-isomerase: 132766347, PTGDS (132768572).
* Prostaglandin H2 <=> Prostaglandin I2 (R02267, EC 5.3.99.4). Catalysed by prostacyclin synthase: PTGIS (132773149).
* Prostaglandin H2 <=> Thromboxane A2 (R02268, EC 5.3.99.5). Catalysed by thromboxane-A synthase: TBXAS1 (132775842).
* 15(S)-HPETE => (15S)-15-Hydroxy-5,8,11-cis-13-trans-eicosatetraenoate. 2 Glutathione + 15(S)-HPETE <=> Glutathione disulfide + (15S)-15-Hydroxy-5,8,11-cis-13-trans-eicosatetraenoate + H2O (R07035, EC 1.11.1.12). Catalysed by phospholipid-hydroperoxide glutathione peroxidase: GPX4 (132781105).
* 15(S)-HPETE <=> 15H-11,12-EETA (R07042, EC 1.14.14.1). Catalysed by cytochrome P450 family 2 subfamily C: 132781507, 132781595, 132781659, 132781729, 132761864, 132761881, 132768594, 132763575, 132769293, 132764077, 132780888, 132781058, 132781361, 132781421; cytochrome P450 family 2 subfamily J: 132772700, 132772701, 132772702, 132773987; cytochrome P450 family 2 subfamily C8: 132781291.
* 15H-11,12-EETA => 11,12,15-THETA. 15H-11,12-EETA + H2O <=> 11,12,15-THETA (R07044, EC 1.14.14.1). Catalysed by cytochrome P450 family 2 subfamily J: 132772700, 132772701, 132772702, 132773987.
* 15(S)-HPETE <=> 11H-14,15-EETA (R07043, EC 1.14.14.1). Catalysed by cytochrome P450 family 2 subfamily C: 132781507, 132781595, 132781659, 132781729, 132761864, 132761881, 132768594, 132763575, 132769293, 132764077, 132780888, 132781058, 132781361, 132781421; cytochrome P450 family 2 subfamily J: 132772700, 132772701, 132772702, 132773987; cytochrome P450 family 2 subfamily C8: 132781291.
* 11H-14,15-EETA => 11,14,15-THETA. 11H-14,15-EETA + H2O <=> 11,14,15-THETA (R07045, EC 1.14.14.1). Catalysed by cytochrome P450 family 2 subfamily J: 132772700, 132772701, 132772702, 132773987.
* Arachidonate => 5(S)-HPETE. Arachidonate + Oxygen <=> 5(S)-HPETE (R01595, EC 1.13.11.34). Catalysed by arachidonate 5-lipoxygenase: ALOX5 (132774296).
* 5(S)-HPETE => Leukotriene A4. 5(S)-HPETE <=> Leukotriene A4 + H2O (R03058, EC 1.13.11.34). Catalysed by arachidonate 5-lipoxygenase: ALOX5.
* Leukotriene A4 => Leukotriene B4. Leukotriene A4 + H2O <=> Leukotriene B4 (R03057, EC 3.3.2.6). Catalysed by leukotriene-A4 hydrolase: LTA4H (132776076).
* Leukotriene B4 => 12-Keto-leukotriene B4. Leukotriene B4 + NAD+ <=> 12-Keto-leukotriene B4 + H+ + NADH (R03863, EC 1.3.1.48). Catalysed by prostaglandin reductase 3: PTGR3; prostaglandin reductase 1: PTGR1; prostaglandin reductase 2: PTGR2.
* Leukotriene B4 => 12-Keto-leukotriene B4. Leukotriene B4 + NADP+ <=> 12-Keto-leukotriene B4 + H+ + NADPH (R03864, EC 1.3.1.48). Catalysed by prostaglandin reductase 3: PTGR3; prostaglandin reductase 1: PTGR1; prostaglandin reductase 2: PTGR2.
* Leukotriene A4 => Leukotriene C4. Leukotriene A4 + Glutathione <=> Leukotriene C4 (R03059, EC 4.4.1.20). Catalysed by leukotriene-C4 synthase: LTC4S (132768937).
* Leukotriene C4 => Leukotriene D4. Leukotriene C4 + H2O <=> Leukotriene D4 + L-Glutamate (R09875, EC 3.4.19.14). Catalysed by gamma-glutamyltranspeptidase / glutathione hydrolase / leukotriene-C4 hydrolase: GGT5 (132781209), GGT1 (132781210).
* 5(S)-HPETE => 5(S)-HETE. 2 Glutathione + 5(S)-HPETE <=> Glutathione disulfide + 5(S)-HETE + H2O (R07034, EC 1.11.1.12). Catalysed by phospholipid-hydroperoxide glutathione peroxidase: GPX4.
* 12(S)-HPETE <=> Hepoxilin A3 (R07039, EC 5.4.4.7). Catalysed by hydroperoxy icosatetraenoate dehydratase/isomerase: 132777569, 132777570, 132777571, 132777572, 132777573, 132777575, 132777576, 132779184, 132779297, 132777574.
* 12(S)-HPETE <=> Hepoxilin B3 (R07040, EC 5.4.4.7). Catalysed by hydroperoxy icosatetraenoate dehydratase/isomerase: 132777569, 132777570, 132777571, 132777572, 132777573, 132777575, 132777576, 132779184, 132779297, 132777574.
* 12(S)-HPETE => 12(S)-HETE. 2 Glutathione + 12(S)-HPETE <=> Glutathione disulfide + 12(S)-HETE + H2O (R13043, EC 1.11.1.12). Catalysed by phospholipid-hydroperoxide glutathione peroxidase: GPX4.
* 12(S)-HPETE => 12-OxoETE. 12(S)-HPETE <=> 12-OxoETE + H2O (R13045, EC 4.2.1.152). Catalysed by hydroperoxy icosatetraenoate dehydratase/isomerase: 132777569, 132777570, 132777571, 132777572, 132777573, 132777575, 132777576, 132779184, 132779297, 132777574.
* 12(R)-HPETE => 12-OxoETE. 12(R)-HPETE <=> 12-OxoETE + H2O (R13044, EC 4.2.1.152). Catalysed by hydroperoxy icosatetraenoate dehydratase/isomerase: 132777569, 132777570, 132777571, 132777572, 132777573, 132777575, 132777576, 132779184, 132779297, 132777574.
* Arachidonate => 20-HETE. Arachidonate + [Reduced NADPH---hemoprotein reductase] + Oxygen <=> 20-HETE + [Oxidized NADPH---hemoprotein reductase] + H2O (R07041, EC 1.14.14.80). Catalysed by long-chain fatty acid omega-monooxygenase: 132776937.
* Arachidonate => 19(S)-HETE. Arachidonate + [Reduced NADPH---hemoprotein reductase] + Oxygen <=> 19(S)-HETE + [Oxidized NADPH---hemoprotein reductase] + H2O (R07046, EC 1.14.14.1, 1.14.14.80). Catalysed by cytochrome P450 family 2 subfamily J: 132772700, 132772701, 132772702, 132773987; long-chain fatty acid omega-monooxygenase: 132776937.
* Arachidonate => 14,15-EET. Arachidonate + Oxygen + NADPH + H+ <=> 14,15-EET + NADP+ + H2O (R07048, EC 1.14.14.1). Catalysed by cytochrome P450 family 2 subfamily B: 132780095; cytochrome P450 family 2 subfamily C: 132781507, 132781595, 132781659, 132781729, 132761864, 132761881, 132768594, 132763575, 132769293, 132764077, 132780888, 132781058, 132781361, 132781421; cytochrome P450 family 2 subfamily J: 132772700, 132772701, 132772702, 132773987; cytochrome P450 family 2 subfamily C8: 132781291.
* 14,15-EET => 14,15-DHET. 14,15-EET + H2O <=> 14,15-DHET (R07108, EC 3.3.2.10). Catalysed by soluble epoxide hydrolase / lipid-phosphate phosphatase: EPHX2 (132761640).
* Arachidonate => 11,12-EET. Arachidonate + Oxygen + NADPH + H+ <=> 11,12-EET + NADP+ + H2O (R07050, EC 1.14.14.1). Catalysed by cytochrome P450 family 2 subfamily B: 132780095; cytochrome P450 family 2 subfamily C: 132781507, 132781595, 132781659, 132781729, 132761864, 132761881, 132768594, 132763575, 132769293, 132764077, 132780888, 132781058, 132781361, 132781421; cytochrome P450 family 2 subfamily J: 132772700, 132772701, 132772702, 132773987; cytochrome P450 family 2 subfamily C8: 132781291.
* 11,12-EET => 11,12-DHET. 11,12-EET + H2O <=> 11,12-DHET (R07109, EC 3.3.2.10). Catalysed by soluble epoxide hydrolase / lipid-phosphate phosphatase: EPHX2.
* Arachidonate => 8,9-EET. Arachidonate + Oxygen + NADPH + H+ <=> 8,9-EET + NADP+ + H2O (R07051, EC 1.14.14.1). Catalysed by cytochrome P450 family 2 subfamily B: 132780095; cytochrome P450 family 2 subfamily C: 132781507, 132781595, 132781659, 132781729, 132761864, 132761881, 132768594, 132763575, 132769293, 132764077, 132780888, 132781058, 132781361, 132781421; cytochrome P450 family 2 subfamily J: 132772700, 132772701, 132772702, 132773987.
* 8,9-EET => 8,9-DHET. 8,9-EET + H2O <=> 8,9-DHET (R07110, EC 3.3.2.10). Catalysed by soluble epoxide hydrolase / lipid-phosphate phosphatase: EPHX2.
* Arachidonate => 5,6-EET. Arachidonate + Oxygen + NADPH + H+ <=> 5,6-EET + NADP+ + H2O (R07052, EC 1.14.14.1). Catalysed by cytochrome P450 family 2 subfamily B: 132780095; cytochrome P450 family 2 subfamily C: 132781507, 132781595, 132781659, 132781729, 132761864, 132761881, 132768594, 132763575, 132769293, 132764077, 132780888, 132781058, 132781361, 132781421; cytochrome P450 family 2 subfamily J: 132772700, 132772701, 132772702, 132773987.
* 5,6-EET => 5,6-DHET. 5,6-EET + H2O <=> 5,6-DHET (R07111, EC 3.3.2.10). Catalysed by soluble epoxide hydrolase / lipid-phosphate phosphatase: EPHX2.
* Arachidonate => 16(R)-HETE. Arachidonate + Oxygen + NADPH + H+ <=> 16(R)-HETE + NADP+ + H2O (R07054, EC 1.14.14.1). Catalysed by cytochrome P450 family 2 subfamily C: 132781507, 132781595, 132781659, 132781729, 132761864, 132761881, 132768594, 132763575, 132769293, 132764077, 132780888, 132781058, 132781361, 132781421.

Compounds on the reference map, across all species
Phosphatidylcholine; Arachidonate; Prostaglandin H2; Prostaglandin E2; Prostaglandin F2alpha; Prostaglandin D2; Leukotriene A4; Prostaglandin I2; Leukotriene B4; Leukotriene C4; Thromboxane A2; 20-Hydroxyleukotriene E4; 15-OxoETE; (5Z)-11alpha-Hydroxy-9,15-dioxoprostanoate; (5Z,13E)-11alpha-Hydroxy-9,15-dioxoprost-5,13-dienoate; (15S)-15-Hydroxy-5,8,11-cis-13-trans-eicosatetraenoate; (5Z,13E)-9alpha-Hydroxy-11,15-dioxoprosta-5,13-dienoate; 5(S)-HETE; 8(R)-HPETE; (5Z,13E)-6,9alpha-Epoxy-11alpha-hydroxy-15-oxoprosta-5,13-dienoate; 20-OH-Leukotriene B4; 5(S)-HPETE; 12-Keto-leukotriene B4; 20-COOH-Leukotriene B4; Leukotriene D4; Leukotriene E4; Prostaglandin A2; Prostaglandin B2; Prostaglandin C2; Prostaglandin G2; Prostaglandin J2; Delta-12-Prostaglandin J2; 11-epi-Prostaglandin F2alpha; 15-Keto-prostaglandin F2alpha; 6-Keto-prostaglandin F1alpha; 6-Keto-prostaglandin E1; Thromboxane B2; 11-Dehydro-thromboxane B2; 12(S)-HPETE; 15(S)-HPETE; Lipoxin A4; Lipoxin B4; Leukotriene F4; 9,11,15-Trihydroxy-prosta-5,13-dien-1-oic acid; 15-Deoxy-Delta12,14-PGJ2; 5-OxoETE; 20-HETE; 19(S)-HETE; 5,6-EET; 8,9-EET; 11,12-EET; 14,15-EET; 5,6-DHET; 8,9-DHET; 11,12-DHET; 14,15-DHET; 8(S)-HETE; 12(S)-HETE; 16(R)-HETE; 9(S)-HETE; 11(R)-HETE; 15H-11,12-EETA; 11,12,15-THETA; 2,3-Dinor-8-iso prostaglandin F2alpha; 2,3-Dinor-8-iso prostaglandin F1alpha; 12-OxoETE; Hepoxilin A3; Trioxilin A3; Hepoxilin B3; Trioxilin B3; 12(R)-HPETE; 11H-14,15-EETA; 11,14,15-THETA; 5,6-Epoxytetraene; 11(R)-HPETE; 9(S)-HPETE; 12(R)-HETE; 8(S)-HPETE; 8(R)-HETE

Related pathways
* Linoleic acid metabolism
